Solute transport > carrier-mediated transport > DMT superfamily > solute transporter (NIPA)
Marchantia polymorpha, MapMan bin assignment (MapMan store resource 538)

Identifier: 24.2.1.4
Parent bin: Solute transport > carrier-mediated transport > DMT superfamily

Genes assigned to this bin (3):
- mapoly0049s0128
- mapoly0166s0011
- mapoly0054s0002
